Organism: Marchantia polymorpha
Source: MapMan bin assignment (MapMan store resource 538)

Regulatory (1):
mapoly0011s0138

MapMan bin: Protein translocation > plasmodesmata intercellular trafficking
Identifier: 23.6
Parent bin: Protein translocation
Child terms with annotated genes: Protein translocation > plasmodesmata intercellular trafficking > regulatory protein (SIEL) (1)
